AGORA2 Clostridium tyrobutyricum UC7086: Purine synthesis
Organism: Clostridium tyrobutyricum UC7086
11 reactions and 10 genes.

1. adenylsuccinate lyase (ADSL1r), EC 4.3.2.2
   N6-(1,2-Dicarboxyethyl)-AMP <=> AMP + Fumarate  (cytosol)
   Genes: (B380_RS0100890 or purB [WP_017750582.1]) or (B380_RS0100890 or purB [WP_017750582.1])

2. adenylosuccinate lyase (ADSL2r), EC 4.3.2.2
   (S)-2-[5-Amino-1-(5-phospho-D-ribosyl)imidazole-4-carboxamido]succinate <=> 5-Amino-1-(5-Phospho-D-ribosyl)imidazole-4-carboxamide + Fumarate  (cytosol)
   Genes: (purB [WP_017750582.1] or B380_RS0100890) or (purB [WP_017750582.1] or B380_RS0100890)

3. Phosphoribosylaminoimidazolecarboxamide Formyltransferase (AICART), EC 2.1.2.3
   10-Formyltetrahydrofolate + 5-Amino-1-(5-Phospho-D-ribosyl)imidazole-4-carboxamide <=> 5-Formamido-1-(5-phospho-D-ribosyl)imidazole-4-carboxamide + 5,6,7,8-Tetrahydrofolate  (cytosol)
   Genes: 1212547.3.915_12.peg

4. IMP Cyclohydrolase (IMPC), EC 2.1.2.3, 3.5.4.10
   H2O + IMP <=> 5-Formamido-1-(5-phospho-D-ribosyl)imidazole-4-carboxamide  (cytosol)
   Genes: 1212547.3.915_12.peg

5. Glutamine Phosphoribosyldiphosphate Amidotransferase (GLUPRT), EC 2.4.2.14
   L-glutamine + H2O + 5-Phospho-alpha-D-ribose 1-diphosphate => L-glutamate + Diphosphate + 5-Phospho-beta-D-ribosylamine  (cytosol)
   Genes: 1212547.3.912.peg

6. phosphoribosylglycinamide synthetase (PRAGS), EC 6.3.4.13
   ATP + Glycine + 5-Phospho-beta-D-ribosylamine => ADP + N1-(5-Phospho-D-ribosyl)glycinamide + H+ + phosphate  (cytosol)
   Genes: 1212547.3.916.peg

7. phosphoribosylglycinamide formyltransferase, irreversible (GARFTi), EC 2.1.2.2
   10-Formyltetrahydrofolate + N1-(5-Phospho-D-ribosyl)glycinamide => N2-Formyl-N1-(5-phospho-D-ribosyl)glycinamide + H+ + 5,6,7,8-Tetrahydrofolate  (cytosol)
   Genes: 1212547.3.914_3.peg

8. Phosphoribosylformylglycinamidine Synthase (PRFGS), EC 6.3.5.3
   ATP + N2-Formyl-N1-(5-phospho-D-ribosyl)glycinamide + L-glutamine + H2O => ADP + 2-(Formamido)-N1-(5-phospho-D-ribosyl)acetamidine + L-glutamate + H+ + phosphate  (cytosol)
   Genes: 1212547.3.331_5_6.peg or 1212547.3.331_5_6.peg

9. phosphoribosylaminoimidazole synthase (PRAIS), EC 6.3.3.1
   ATP + 2-(Formamido)-N1-(5-phospho-D-ribosyl)acetamidine => ADP + 5-amino-1-(5-phospho-D-ribosyl)imidazole + 2 H+ + phosphate  (cytosol)
   Genes: 1212547.3.913_8.peg

10. Phosphoribosylaminoimidazole carboxylase (AIRC4), EC 4.1.1.21
   5-amino-1-(5-phospho-D-ribosyl)imidazole + ATP + Bicarbonate => 5-amino-1-(5-phospho-D-ribosyl)imidazole-4-carboxylate + ADP + H+ + phosphate  (cytosol)
   Genes: 1212547.3.910_22.peg

11. phosphoribosylaminoimidazolesuccinocarboxamide synthase (PRASCSi), EC 6.3.2.6
   5-amino-1-(5-phospho-D-ribosyl)imidazole-4-carboxylate + L-aspartate + ATP => (S)-2-[5-Amino-1-(5-phospho-D-ribosyl)imidazole-4-carboxamido]succinate + ADP + H+ + phosphate  (cytosol)
   Genes: 1212547.3.911_10.peg